UDP-alpha-D-glucuronate biosynthesis in Mohoua ochrocephala

Class: Nucleotide-sugar biosynthesis. Proteins placed by automatic annotation (unreviewed entries).

Sub-pathway: UDP-alpha-D-glucuronate from UDP-alpha-D-glucose
Step 1 of 1: UDP-glucose 6-dehydrogenase (EC 1.1.1.22). Genes: Ugdh (MOHOCH_R11006, A0A7K7X3D8)
  UDP-alpha-D-glucose + 2 NAD(+) + H2O = UDP-alpha-D-glucuronate + 2 NADH + 3 H(+) [RHEA:23596]
